Organism: Magnolia biondii
Source: MapMan bin assignment (PLAZA 5.0)

Genes assigned to this bin (2):
- MBI04_g40840_MAGBIO
- MBI06_g38705_MAGBIO

MapMan bin: Carbohydrate metabolism > sorbitol metabolism > sorbitol dehydrogenase
Identifier: 3.5.2
Parent bin: Carbohydrate metabolism > sorbitol metabolism
